Pyridoxal phosphate biosynthesis in Halobacteriovorax marinus SJ

Genome GCF_000210915.2 (Bdellovibrionota); 4 of 8 orthologous groups present.

- PdxB, 4-phosphoerythronate dehydrogenase (COG1052; EC 1.1.1.290): BMS_RS08365 (WP_014244374.1, 315 aa), BMS_RS08455 (WP_014244393.1, 300 aa)
  4-phospho-D-erythronate + NAD(+) = (R)-3-hydroxy-2-oxo-4-phosphooxybutanoate + NADH + H(+)
- pdxA, 4-hydroxy-L-threonine phosphate dehydrogenase PdxA (COG1995; EC 1.1.1.262): BMS_RS16515 (WP_014242751.1, 310 aa)
  4-(phosphooxy)-L-threonine + NAD(+) = 3-amino-2-oxopropyl phosphate + CO2 + NADH
- pdxJ, Pyridoxine 5'-phosphate synthase PdxJ (COG0854; EC 2.6.99.2): BMS_RS10065 (WP_014244708.1, 254 aa)
  3-amino-2-oxopropyl phosphate + 1-deoxy-D-xylulose 5-phosphate = pyridoxine 5'-phosphate + phosphate + 2 H2O + H(+)
- pdxH, Pyridoxine/pyridoxamine 5'-phosphate oxidase (COG0259; EC 1.4.3.5): BMS_RS12250 (WP_014245138.1, 200 aa)
  (1) pyridoxamine 5'-phosphate + O2 + H2O = pyridoxal 5'-phosphate + H2O2 + NH4(+). (2) pyridoxine 5'-phosphate + O2 = pyridoxal 5'-phosphate + H2O2
Not found in this genome: dxs (COG1154), pdxK (COG2240), SNZ1 (COG0214), SNZ2 (COG0311)
